# Phagosome - Bos taurus (cow)
KEGG pathway bta04145
Organism: Bos taurus (cow) (Eukaryotes > Animals > Mammals > Artiodactyla)
Projected from a reference pathway through KEGG orthologs, so not all of it need apply to this organism.
Class: Cellular Processes > Transport and catabolism

Phagocytosis is the process of taking in relatively large particles by a cell, and is a central mechanism in the tissue remodeling, inflammation, and defense against infectious agents. A phagosome is formed when the specific receptors on the phagocyte surface recognize ligands on the particle surface. After formation, nascent phagosomes progressively acquire digestive characteristics. This maturation of phagosomes involves regulated interaction with the other membrane organelles, including recycling endosomes, late endosomes and lysosomes. The fusion of phagosomes and lysosomes releases toxic products that kill most bacteria and degrade them into fragments. However, some bacteria have strategies to escape the bactericidal mechanisms associated with phagocytosis and survive within host phagocytes.

## Interactions and regulation (reference wiring, genes placed by orthology)
* The complex of EEA1 + RAB5A/RAB5B/RAB5C binds PIK3C3.
* The complex of DYNC1H1 group (DYNC1H1, DYNC2H1, DYNC1I2, DYNC1I1, DYNC1LI1, DYNC1LI2) + RAB7A/RAB7B + RILP binds the complex of TUBA1A group (TUBA1A, TUBA1C, TUBA3E, TUBA1D, TUBA1B, TUBA8, TUBA4A, 100141266 [TUBA], 100295712 [TUBA], 112443216 [TUBA], 782966 [TUBA]) + TUBB2A group (TUBB2A, TUBB2B, TUBB6, TUBB4B, TUBB4A, TUBB1, TUBB, TUBB3, 533307 [TUBB]).
* TUBA1A group binds TUBB2A group.

## Genes
* PIK3C3 (534815): phosphatidylinositol 3-kinase catalytic subunit type 3 [K00914; EC 2.7.1.137]
* PIKFYVE (790873): 1-phosphatidylinositol 3-phosphate 5-kinase [K00921; EC 2.7.1.150]
* PIK3CA (282306): phosphatidylinositol 4,5-bisphosphate 3-kinase catalytic subunit alpha isoform [K00922; EC 2.7.1.153]
* PIK3CD (504531): phosphatidylinositol 4,5-bisphosphate 3-kinase catalytic subunit delta isoform [K00922; EC 2.7.1.153]
* PIK3CB (517948): phosphatidylinositol 4,5-bisphosphate 3-kinase catalytic subunit beta isoform [K00922; EC 2.7.1.153]
* PIK3CG (530001): phosphatidylinositol 4,5-bisphosphate 3-kinase catalytic subunit gamma isoform [K00922; EC 2.7.1.153]
* 100125266: alkaline phosphatase-like precursor [K01077; EC 3.1.3.1]
* ALPI (280993): intestinal-type alkaline phosphatase precursor [K01077; EC 3.1.3.1]
* ALPL (280994): alkaline phosphatase, tissue-nonspecific isozyme precursor [K01077; EC 3.1.3.1]
* 516378: intestinal-type alkaline phosphatase [K01077; EC 3.1.3.1]
* 528262: intestinal-type alkaline phosphatase [K01077; EC 3.1.3.1]
* 505658: cathepsin G isoform X1 [K01319; EC 3.4.21.20]
* 509956: cathepsin G [K01319; EC 3.4.21.20]
* ELANE (100126050): neutrophil elastase precursor [K01327; EC 3.4.21.37]
* PRTN3 (100298591): myeloblastin [K01350; EC 3.4.21.76]
* CTSB (281105): cathepsin B precursor [K01363; EC 3.4.22.1]
* CTSV (281108): cathepsin L2 precursor [K01365; EC 3.4.22.15]
* CTSL (515200): procathepsin L precursor [K01365; EC 3.4.22.15]
* CTSS (327711): cathepsin S precursor [K01368; EC 3.4.22.27]
* CTSK (513038): cathepsin K precursor [K01371; EC 3.4.22.38]
* CTSD (282883): cathepsin D precursor [K01379; EC 3.4.23.5]
* MMP8 (100336575): neutrophil collagenase [K01402; EC 3.4.24.34]
* MMP9 (282871): matrix metalloproteinase-9 precursor [K01403; EC 3.4.24.35]
* DNM3 (506315): dynamin-3 [K01528; EC 3.6.5.5]
* DNM1 (508794): dynamin-1 [K01528; EC 3.6.5.5]
* DNM2 (511691): dynamin-2 [K01528, K23484; EC 3.6.5.5, 3.6.5.5]
* ATP6V1H (282657): V-type proton ATPase subunit H [K02144]
* 782343: V-type H+-transporting ATPase subunit H [K02144]
* ATP6V1A (282147): V-type proton ATPase catalytic subunit A [K02145; EC 7.1.2.2]
* ATP6V0D1 (282148): V-type proton ATPase subunit d 1 [K02146]
* ATP6V0D2 (511839): V-type proton ATPase subunit d 2 [K02146]
* ATP6V1B1 (338059): V-type proton ATPase subunit B, kidney isoform [K02147]
* ATP6V1B2 (338082): V-type proton ATPase subunit B, brain isoform isoform 2 [K02147]
* ATP6V1C1 (338089): V-type proton ATPase subunit C 1 [K02148]
* ATP6V1C2 (508327): V-type proton ATPase subunit C 2 [K02148]
* ATP6V1D (404152): V-type proton ATPase subunit D isoform 1 [K02149]
* ATP6V1E1 (287017): V-type proton ATPase subunit E 1 [K02150]
* ATP6V1E2 (540113): V-type proton ATPase subunit E 2 [K02150]
* ATP6V1F (282405): V-type proton ATPase subunit F [K02151]
* ATP6V1G1 (281641): V-type proton ATPase subunit G 1 [K02152]
* ATP6V1G2 (514368): V-type proton ATPase subunit G 2 [K02152]
* ATP6V1G3 (613925): V-type proton ATPase subunit G 3 isoform X2 [K02152]
* 101905465: V-type H+-transporting ATPase subunit e [K02153]
* ATP6V0E1 (338075): V-type proton ATPase subunit e 1 [K02153]
* ATP6V0E2 (505224): V-type proton ATPase subunit e 2 [K02153]
* ATP6V0A1 (286768): V-type proton ATPase 116 kDa subunit a 1 [K02154]
* ATP6V0A2 (338038): V-type proton ATPase 116 kDa subunit a 2 [K02154]
* TCIRG1 (513684): V-type proton ATPase 116 kDa subunit a 3 [K02154]
* ATP6V0A4 (518974): V-type proton ATPase 116 kDa subunit a 4 [K02154]
* ATP6V0C (550622): V-type proton ATPase 16 kDa proteolipid subunit c [K02155]
* PIK3R1 (282307): phosphatidylinositol 3-kinase regulatory subunit alpha [K02649]
* PIK3R2 (282308): phosphatidylinositol 3-kinase regulatory subunit beta [K02649]
* PIK3R3 (286865): phosphatidylinositol 3-kinase regulatory subunit gamma [K02649]
* PIK3R5 (614838): phosphoinositide 3-kinase regulatory subunit 5 isoform X3 [K02649]
* ATP6V0B (505684): V-type proton ATPase 21 kDa proteolipid subunit c'' [K03661]
* ATP6AP1 (327687): V-type proton ATPase subunit S1 precursor [K03662]
* C3 (280677): complement C3 preproprotein [K03990]
* MBL2 (281297): mannose-binding protein C precursor [K03991]
* MBL1 (497014): mannose-binding protein A precursor [K03991]
* CR1L (100138386): LOW QUALITY PROTEIN: complement component receptor 1-like protein [K04011]
* CD14 (281048): monocyte differentiation antigen CD14 precursor [K04391]
* RAC1 (281440): ras-related C3 botulinum toxin substrate 1 [K04392]
* DCTN1 (511045): dynactin subunit 1 [K04648]
* COMP (281088): cartilage oligomeric matrix protein precursor [K04659]
* THBS2 (338092): thrombospondin-2 precursor [K04659]
* THBS3 (504323): thrombospondin-3 precursor [K04659]
* THBS4 (541281): thrombospondin-4 precursor [K04659]
* CFTR (281067): cystic fibrosis transmembrane conductance regulator [K05031; EC 5.6.1.6]
* TAP1 (524959): antigen peptide transporter 1 [K05653; EC 7.4.2.14]
* TAP2 (281586): antigen peptide transporter 2 [K05654; EC 7.4.2.14]
* 618733: transporter 2, ATP-binding cassette, sub-family B [K05654; EC 7.4.2.14]
* ACTB (280979): actin, cytoplasmic 1 [K05692]
* ACTG1 (404122): actin, cytoplasmic 2 [K05692]
* ITGB1 (281876): integrin beta-1 precursor [K05719]
* SYK (515515): tyrosine-protein kinase SYK [K05855; EC 2.7.10.2]
* CD36 (281052): platelet glycoprotein 4 [K06259]
* 518526: platelet glycoprotein 4 [K06259]
* ITGAM (407124): integrin alpha-M precursor [K06461]
* FCGR3A (281766): low affinity immunoglobulin gamma Fc region receptor III-A isoform 1 precursor [K06463]
* ITGB2 (281877): integrin beta-2 precursor [K06464]
* FCGR2A (782652): low affinity immunoglobulin gamma Fc region receptor II-a [K06472]
* ITGA2 (281872): integrin alpha-2 precursor [K06481]
* ITGA5 (281873): integrin alpha-5 [K06484]
* ITGAV (281875): integrin alpha-V precursor [K06487]
* ITGB3 (282642): integrin beta-3 precursor [K06493]
* CD63 (404156): CD63 antigen [K06497]
* FCGR1A (282227): high affinity immunoglobulin gamma Fc receptor I precursor [K06498]
* FCAR (503555): immunoglobulin alpha Fc receptor precursor [K06513]
* LAMP1 (281897): lysosome-associated membrane glycoprotein 1 precursor [K06528]
* LAMP2 (529148): lysosome-associated membrane glycoprotein 2 isoform 2 precursor [K06528]
* MSR1 (281311): macrophage scavenger receptor types I and II isoform 1 [K06558]
* PLA2R1 (317777): secretory phospholipase A2 receptor precursor [K06560]
* MRC2 (529049): C-type mannose receptor 2 isoform 2 precursor [K06560]
* MRC1 (787578): macrophage mannose receptor 1 [K06560]
* CD209 (513266): CD209 antigen [K06563]
* ITGB5 (282564): integrin beta-5 precursor [K06588]
* JSP.1 (407173): MHC Class I JSP.1 precursor [K06751]
* 507917: BOLA class I histocompatibility antigen, alpha chain BL3-6 isoform X1 [K06751]
* class I histocompatibility antigen (509006): K06751 major histocompatibility complex, class I [K06751]
* BOLA-NC1 (510417): non-classical MHC class I antigen precursor [K06751]
* 512672: major histocompatibility complex, class I precursor [K06751]
* BOLA (515712): MHC class I heavy chain isoform 1 precursor [K06751]
* BoLA (533050): major histocompatibility complex, class I, A precursor [K06751]
* 616942: major histocompatibility complex, class I, A-like precursor [K06751]
* MGC126945 (767904): LOW QUALITY PROTEIN: uncharacterized protein LOC767904 [K06751]
* BOLA-A (782684): major histocompatibility complex, class I, A [K06751]
* 100848815: SLA class II histocompatibility antigen, DQ haplotype D alpha chain-like precursor [K06752]
* BOLA-DMA (282490): HLA class II histocompatibility antigen, DM alpha chain precursor [K06752]
* BOLA-DMB (282491): major histocompatibility complex, class II, DM beta precursor [K06752]
* BOLA-DOB (282493): HLA class II histocompatibility antigen, DO beta chain precursor [K06752]
* BOLA-DQA5 (282494): major histocompatibility complex, class II, DQ alpha 5 precursor [K06752]
* BOLA-DQB (282495): major histocompatibility complex, class II, DQ beta precursor [K06752]
* BOLA-DYA (282497): major histocompatibility complex, class II, DY alpha precursor [K06752]
* BOLA-DYB (282498): major histocompatibility complex, class II, DY beta precursor [K06752]
* BOLA-DRB3 (282530): major histocompatibility complex, class II, DRB3 [K06752]
* BOLA-DQA1 (282534): major histocompatibility complex, class II, DQ alpha, type 1 [K06752]
* BOLA-DQA2 (282535): major histocompatibility complex, class II, DQ alpha 2 [K06752]
* BOLA-DRA (506214): major histocompatibility complex, class II, DR alpha precursor [K06752]
* BOLA-DOA (525727): HLA class II histocompatibility antigen, DO alpha chain precursor [K06752]
* BOLA-DRB2 (538700): HLA class II histocompatibility antigen, DR beta 5 chain isoform X3 [K06752]
* BOLA-DQB1 (539241): boLa class II histocompatibility antigen, DQB*0101 beta chain precursor [K06752]
* DSB (618722): MHC class II antigen DS beta [K06752]
* LA-DQB (790858): MHC cell surface glycoprotein [K06752]
* 100300716: immunoglobulin heavy variable 4-38-2 [K06856]
* 100300806: immunoglobulin heavy variable 4-59 isoform X1 [K06856]
* 104968484: immunoglobulin heavy variable 4-59 [K06856]
* 524810: IgM precursor [K06856]
* SEC61G (615778): protein transport protein Sec61 subunit gamma [K07342]
* 100141266: tubulin alpha-1C chain [K07374]
* 100295712: tubulin alpha-3 chain isoform X1 [K07374]
* 112443216: tubulin alpha-1C chain [K07374]
* TUBA1A (404053): tubulin alpha-1B chain [K07374]
* TUBA1C (504244): tubulin alpha-1C chain [K07374]
* TUBA3E (534900): tubulin alpha-3 chain [K07374]
* TUBA1D (535605): tubulin alpha-1D chain [K07374]
* TUBA1B (539882): tubulin alpha-1B chain [K07374]
* TUBA8 (768036): tubulin alpha-8 chain [K07374]
* TUBA4A (777775): tubulin alpha-4A chain [K07374]
* 782966: tubulin alpha-1 chain [K07374]
* TUBB2A (100295973): tubulin beta-2A chain [K07375]
* TUBB2B (281555): tubulin beta-2B chain [K07375]
* 533307: tubulin beta chain [K07375]
* TUBB6 (534206): tubulin beta-6 chain [K07375]
* TUBB4B (539149): tubulin beta-4B chain [K07375]
* TUBB4A (540236): tubulin beta-4A chain [K07375]
* TUBB1 (541271): tubulin beta-1 chain [K07375]
* TUBB (615087): tubulin beta-5 chain [K07375]
* TUBB3 (768070): tubulin beta-3 chain [K07375]
* RAC2 (327671): ras-related C3 botulinum toxin substrate 2 [K07860]
* RAB27A (618035): ras-related protein Rab-27A [K07885]
* RAB27B (282858): ras-related protein Rab-27B [K07886]
* RAB5A (539764): ras-related protein Rab-5A [K07887]
* RAB5B (539150): ras-related protein Rab-5B [K07888]
* RAB5C (613749): ras-related protein Rab-5C [K07889]
* RAB7A (509970): ras-related protein Rab-7a [K07897; EC 3.6.5.2]
* RAB7B (538050): ras-related protein Rab-7b [K07898]
* CYBA (281111): cytochrome b-245 light chain [K08009]
* NCF2 (281346): neutrophil cytosol factor 2 [K08010]
* NCF1 (281345): neutrophil cytosol factor 1 [K08011]
* NCF4 (507859): neutrophil cytosol factor 4 [K08012]
* CANX (407129): calnexin precursor [K08054]
* CALR (281036): calreticulin precursor [K08057]
* PIK3R4 (507414): phosphoinositide 3-kinase regulatory subunit 4 [K08333; EC 2.7.11.1]
* BECN2 (100847722): beclin-2 [K08334]
* BECN1 (527278): beclin-1 [K08334]
* ATG12 (767903): ubiquitin-like protein ATG12 [K08336]
* ATG7 (787967): ubiquitin-like modifier-activating enzyme ATG7 isoform 2 [K08337]
* ATG5 (532686): autophagy protein 5 [K08339]
* GABARAPL2 (282531): gamma-aminobutyric acid receptor-associated protein-like 2 [K08341]
* GABARAP (327715): gamma-aminobutyric acid receptor-associated protein [K08341]
* GABARAPL1 (338472): gamma-aminobutyric acid receptor-associated protein-like 1 [K08341]
* ATG4B (408002): cysteine protease ATG4B [K08342; EC 3.4.22.-]
* ATG4A (408003): cysteine protease ATG4A [K08342; EC 3.4.22.-]
* ATG4C (531455): cysteine protease ATG4C [K08342; EC 3.4.22.-]
* ATG4D (615657): cysteine protease ATG4D [K08342; EC 3.4.22.-]
* ATG3 (508571): ubiquitin-like-conjugating enzyme ATG3 [K08343]
* STX7 (507031): syntaxin-7 [K08488]
* STX18 (614135): syntaxin-18 [K08492]
* SNAP23 (522423): synaptosomal-associated protein 23 [K08508]
* VAMP9 (112447112): uncharacterized protein VAMP9 isoform X1 [K08515]
* VAMP7 (613984): vesicle-associated membrane protein 7 [K08515]
* SEC22B (614775): vesicle-trafficking protein SEC22b precursor [K08517]
* OLR1 (281368): oxidized low density lipoprotein (lectin-like) receptor 1 [K08763]
* SEC61B (506986): protein transport protein Sec61 subunit beta [K09481]
* COLEC12 (504741): collectin-12 [K10062]
* COLEC11 (613991): collectin-11 precursor [K10066]
* SFTPA1 (407213): pulmonary surfactant-associated protein A precursor [K10067]
* 112444733: collectin-46-like [K10068]
* CGN1 (281068): conglutinin precursor [K10068]
* SFTPD (282072): pulmonary surfactant-associated protein D precursor [K10068]
* CL46 (415114): collectin-46 precursor [K10068]
* CL43 (431784): collectin-43 precursor [K10068]
* CLEC7A (532865): C-type lectin domain family 7 member A [K10074]
* M6PR (281291): cation-dependent mannose-6-phosphate receptor precursor [K10089]
* FCN3 (107131870): ficolin [K10104]
* FCN1 (497016): ficolin [K10104]
* TLR2 (281534): toll-like receptor 2 precursor [K10159]
* TLR4 (281536): toll-like receptor 4 precursor [K10160]
* TLR6 (407237): toll-like receptor 6 precursor [K10169]
* DYNC1H1 (537748): cytoplasmic dynein 1 heavy chain 1 [K10413]
* DYNC2H1 (512287): cytoplasmic dynein 2 heavy chain 1 isoform X1 [K10414]
* DYNC1I2 (526329): cytoplasmic dynein 1 intermediate chain 2 [K10415]
* DYNC1I1 (613724): cytoplasmic dynein 1 intermediate chain 1 [K10415]
* DYNC1LI1 (510330): cytoplasmic dynein 1 light intermediate chain 1 [K10416]
* DYNC1LI2 (519789): cytoplasmic dynein 1 light intermediate chain 2 [K10416]
* DYNC2LI1 (507311): cytoplasmic dynein 2 light intermediate chain 1 [K10417]
* 101902172: LOW QUALITY PROTEIN: dynein light chain 1, cytoplasmic [K10418]
* 101906513: dynein light chain 1, cytoplasmic-like [K10418]
* 107132260: dynein light chain 2, cytoplasmic-like [K10418]
* 107132896: dynein light chain 1, cytoplasmic-like [K10418]
* DYNLL1 (404151): dynein light chain 1, cytoplasmic [K10418]
* DYNLL2 (540369): dynein light chain 2, cytoplasmic [K10418]
* 784058: dynein light chain 1, cytoplasmic [K10418]
* 789121: dynein light chain 1, cytoplasmic [K10418]
* DYNLRB1 (513342): dynein light chain roadblock-type 1 [K10419]
* DYNLRB2 (768062): dynein light chain roadblock-type 2 [K10419]
* 101902787: dynein light chain Tctex-type 1-like [K10420]
* 132343240: dynein light chain Tctex-type 3-like [K10420]
* DYNLT1 (282380): dynein light chain Tctex-type 1 [K10420]
* DYNLT3 (613349): dynein light chain Tctex-type 3 [K10420]
* DCTN2 (527201): dynactin subunit 2 [K10424]
* DCTN3 (514327): dynactin subunit 3 [K10425]
* DCTN4 (613489): dynactin subunit 4 [K10426]
* DCTN5 (506441): dynactin subunit 5 [K10427]
* DCTN6 (513751): dynactin subunit 6 [K10428]
* MAP1LC3B (408001): microtubule-associated proteins 1A/1B light chain 3B [K10435]
* MAP1LC3C (507432): microtubule-associated proteins 1A/1B light chain 3C [K10435]
* MAP1LC3A (514547): microtubule-associated proteins 1A/1B light chain 3A [K10435]
* MPO (511206): myeloperoxidase precursor [K10789; EC 1.11.2.2]
* SEC61A1 (505064): protein transport protein Sec61 subunit alpha isoform 1 [K10956]
* SEC61A2 (614128): protein transport protein Sec61 subunit alpha isoform 2 [K10956]
* ANPEP (404191): aminopeptidase N [K11140; EC 3.4.11.2]
* HGS (511582): hepatocyte growth factor-regulated tyrosine kinase substrate [K12182]
* EEA1 (516259): early endosome antigen 1 isoform X2 [K12478]
* FCGR2B (282229): low affinity immunoglobulin gamma Fc region receptor II-b precursor [K12560]
* NOS1 (536132): nitric oxide synthase 1 isoform X1 [K13240; EC 1.14.13.39]
* STX4 (508675): syntaxin-4 [K13502]
* VAMP2 (282116): vesicle-associated membrane protein 2 [K13504]
* VAMP3 (505379): vesicle-associated membrane protein 3 [K13505]
* STX12 (505538): syntaxin-12 [K13813]
* CORO1A (282196): coronin-1A [K13882]
* RILP (783642): rab-interacting lysosomal protein [K13883]
* MARCO (505632): macrophage receptor MARCO [K13884]
* SCARB1 (282346): scavenger receptor class B member 1 [K13885]
* 112446693: lysozyme C, tracheal isozyme [K13915; EC 3.2.1.17]
* LYZ2 (280849): lysozyme C-2 precursor [K13915; EC 3.2.1.17]
* LYZ1 (281287): lysozyme C, milk isozyme precursor [K13915; EC 3.2.1.17]
* LYZ3 (281289): lysozyme C-3 precursor [K13915; EC 3.2.1.17]
* LYSB (493637): lysozyme C, intestinal isozyme precursor [K13915; EC 3.2.1.17]
* 617219: lysozyme C, tracheal isozyme isoform X1 [K13915; EC 3.2.1.17]
* LYZ (777776): lysozyme C, non-stomach isozyme precursor [K13915; EC 3.2.1.17]
* 781146: lysozyme C, tracheal isozyme precursor [K13915; EC 3.2.1.17]
* LYZ1 (781349): lysozyme C-1 precursor [K13915; EC 3.2.1.17]
* 785803: lysozyme C, tracheal isozyme [K13915; EC 3.2.1.17]
* 787241: lysozyme C-2 [K13915; EC 3.2.1.17]
* ALB (280717): albumin precursor [K16141]
* ACTR1B (100125305): beta-centractin [K16575]
* ACTR1A (514371): alpha-centractin [K16575]
* ACTR10 (511083): actin-related protein 10 [K16576]
* THBS1 (281530): thrombospondin-1 precursor [K16857]
* LTF (280846): lactotransferrin precursor [K17283; EC 3.4.21.-]
* ATG16L1 (509587): autophagy-related protein 16-1 [K17890]
* RUBCN (508354): run domain Beclin-1-interacting and cysteine-rich domain-containing protein [K19330]
* RABGEF1 (282335): rab5 GDP/GTP exchange factor [K20131]
* OSBPL1A (100336844): oxysterol-binding protein-related protein 1 isoform X2 [K20174]
* OSBPL2 (505328): oxysterol-binding protein-related protein 2 [K20174]
* VPS11 (540381): vacuolar protein sorting-associated protein 11 homolog [K20179]
* VPS16 (505361): vacuolar protein sorting-associated protein 16 homolog [K20180]
* VPS18 (518781): vacuolar protein sorting-associated protein 18 homolog [K20181]
* VPS33A (510197): vacuolar protein sorting-associated protein 33A [K20182]
* VPS39 (520990): vam6/Vps39-like protein [K20183]
* VPS41 (528654): vacuolar protein sorting-associated protein 41 homolog [K20184]
* MON1B (510379): vacuolar fusion protein MON1 homolog B [K20195]
* MON1A (520286): vacuolar fusion protein MON1 homolog A [K20195]
* ATG16L2 (511036): protein Atg16l2 [K20868]
* LCN2 (526639): lipocalin 2 [K21129]
* UVRAG (614285): UV radiation resistance-associated gene protein [K21249]
* CYBB (281112): cytochrome b-245 heavy chain [K21421; EC 1.-.-.-]
* HVCN1 (616570): voltage-gated hydrogen channel 1 [K22644]
* AZU1 (100336938): azurocidin [K24665]
* BPI (280734): bactericidal permeability-increasing protein [K25374]
* TIMD4 (507549): T-cell immunoglobulin and mucin domain-containing protein 4 [K26936]
* CCZ1 (511088): vacuolar fusion protein CCZ1 homolog [K27045]
* GAPVD1 (539646): GTPase-activating protein and VPS9 domain-containing protein 1 [K27566]
